Thyroid hormone synthesis - Macaca thibetana thibetana (Pere David's macaque)
KEGG pathway mthb04918
Organism: Macaca thibetana thibetana (Pere David's macaque) (Eukaryotes > Animals > Mammals > Primates)
The steps and any description are KEGG's general ones. This genome's genes are matched to them by orthology.
Class: Organismal Systems > Endocrine system

Interactions and regulation (reference wiring, genes placed by orthology):
* Key: -> activation, -| inhibition, => induced expression, =| repressed expression, --- binding, -+- dissociation, ..> indirect effect, -/- lost interaction, ... state change.
* TSHB/CGA -> TSHR
* TSHR -> 126929358 [GNAS]/126929369 [GNAS]; GNAQ
* GNAQ -> PLCB3 group (PLCB3, PLCB2, PLCB1, PLCB4)
* PLCB3 group -> Diacylglycerol; D-myo-Inositol 1,4,5-trisphosphate
* D-myo-Inositol 1,4,5-trisphosphate -> ITPR1/ITPR2/ITPR3
* Diacylglycerol -> PRKCA/PRKCB/PRKCG
* PRKCA/PRKCB/PRKCG -> PAX8; CREB1 group (CREB1, ATF2, ATF4, CREB3L4, CREB3L1, CREB3, CREB3L3, CREB3L2, CREB5, ATF6B)
* CREB1 group => TG
* PAX8 => TG
* 126929358 [GNAS]/126929369 [GNAS] -> ADCY1 group (ADCY1, ADCY2, ADCY3, ADCY4, ADCY5, ADCY6, ADCY7, ADCY8, ADCY9)
* ADCY1 group -> 3',5'-Cyclic AMP
* 3',5'-Cyclic AMP -> PRKACG/PRKACA/PRKACB
* PRKACG/PRKACA/PRKACB -> PAX8; CREB1 group
* ASGR1/ASGR2 --- TG
* DUOXA2 -> DUOX2/DUOX1
* 3-Iodo-L-tyrosine --- TG
* 3,5-Diiodo-L-tyrosine --- TG
* Triiodothyronine --- TG
* Thyroxine --- TG
* LRP2 --- TG

Genes:
* GSR (126961776): glutathione reductase (NADPH) [K00383; EC 1.8.1.7]
* TPO (126933457): thyroid peroxidase [K00431; EC 1.11.1.8]
* GPX1 (126948738): glutathione peroxidase [K00432; EC 1.11.1.9]
* GPX5 (126953142): glutathione peroxidase [K00432; EC 1.11.1.9]
* GPX6 (126953144): glutathione peroxidase [K00432; EC 1.11.1.9]
* GPX3 (126956614): glutathione peroxidase [K00432; EC 1.11.1.9]
* GPX8 (126957168): glutathione peroxidase [K00432; EC 1.11.1.9]
* GPX2 (126959762): glutathione peroxidase [K00432; EC 1.11.1.9]
* GPX7 (126962530): glutathione peroxidase [K00432; EC 1.11.1.9]
* FXYD2 (126936069): sodium/potassium-transporting ATPase subunit gamma isoform X1 [K01538]
* ATP1A1 (126930636): sodium/potassium-transporting ATPase subunit alpha [K01539; EC 7.2.2.13]
* ATP1A4 (126935653): sodium/potassium-transporting ATPase subunit alpha [K01539; EC 7.2.2.13]
* 126935658: sodium/potassium-transporting ATPase subunit alpha [K01539; EC 7.2.2.13]
* ATP1A3 (126941746): sodium/potassium-transporting ATPase subunit alpha [K01539; EC 7.2.2.13]
* ATP1B2 (126939753): sodium\/potassium-transporting ATPase subunit beta-2 [K01540]
* ATP1B4 (126946110): protein ATP1B4 isoform X1 [K01540]
* ATP1B3 (126947470): sodium\/potassium-transporting ATPase subunit beta-3 isoform X1 [K01540]
* ATP1B1 (126950778): sodium\/potassium-transporting ATPase subunit beta-1 [K01540]
* PRKCA (126938340): protein kinase C alpha type isoform X1 [K02677; EC 2.7.11.13]
* TSHR (126958121): thyrotropin receptor [K04249]
* PRKACG (126937647): cAMP-dependent protein kinase catalytic subunit gamma [K04345; EC 2.7.11.11]
* PRKACA (126942437): cAMP-dependent protein kinase catalytic subunit alpha isoform X1 [K04345; EC 2.7.11.11]
* PRKACB (126963591): cAMP-dependent protein kinase catalytic subunit beta isoform X1 [K04345; EC 2.7.11.11]
* ATF4 (126963745): cyclic AMP-dependent transcription factor ATF-4 [K04374]
* ATF2 (126932678): cyclic AMP-dependent transcription factor ATF-2 [K04450]
* 126929358: guanine nucleotide-binding protein G(s) subunit alpha [K04632]
* 126929369: guanine nucleotide-binding protein G(s) subunit alpha [K04632]
* GNAQ (126937577): guanine nucleotide-binding protein G(q) subunit alpha [K04634]
* ITPR1 (126947659): inositol 1,4,5-trisphosphate receptor type 1 isoform X1 [K04958]
* ITPR2 (126930046): inositol 1,4,5-triphosphate receptor type 2 [K04959]
* ITPR3 (126952707): inositol 1,4,5-trisphosphate receptor type 3 [K04960]
* TSHB (126930833): thyrotropin subunit beta [K05251]
* PLCB3 (126935554): 1-phosphatidylinositol 4,5-bisphosphate phosphodiesterase beta-3 [K05858; EC 3.1.4.11]
* PLCB2 (126959796): 1-phosphatidylinositol 4,5-bisphosphate phosphodiesterase beta-2 isoform X1 [K05858; EC 3.1.4.11]
* PLCB1 (126964414): 1-phosphatidylinositol 4,5-bisphosphate phosphodiesterase beta-1 isoform X1 [K05858; EC 3.1.4.11]
* PLCB4 (126964415): 1-phosphatidylinositol 4,5-bisphosphate phosphodiesterase beta-4 isoform X1 [K05858; EC 3.1.4.11]
* CREB1 (126933094): cyclic AMP-responsive element-binding protein 1 isoform X1 [K05870]
* LRP2 (126932006): low-density lipoprotein receptor-related protein 2 [K06233]
* ADCY1 (126950155): adenylate cyclase 1 [K08041; EC 4.6.1.1]
* ADCY2 (126956053): adenylate cyclase 2 [K08042; EC 4.6.1.1]
* ADCY3 (126933644): adenylate cyclase 3 [K08043; EC 4.6.1.1]
* ADCY4 (126958798): adenylate cyclase 4 [K08044; EC 4.6.1.1]
* ADCY5 (126949094): adenylate cyclase 5 [K08045; EC 4.6.1.1]
* ADCY6 (126930150): adenylate cyclase 6 [K08046; EC 4.6.1.1]
* ADCY7 (126944901): adenylate cyclase 7 [K08047; EC 4.6.1.1]
* ADCY8 (126961343): adenylate cyclase 8 [K08048; EC 4.6.1.1]
* ADCY9 (126944580): adenylate cyclase 9 [K08049; EC 4.6.1.1]
* CANX (126956895): calnexin [K08054]
* CGA (126951979): glycoprotein hormones alpha chain [K08522]
* CREB5 (126950050): cyclic AMP-responsive element-binding protein 5 [K09047]
* CREB3L4 (126934237): cyclic AMP-responsive element-binding protein 3 [K09048]
* CREB3L1 (126935751): cyclic AMP-responsive element-binding protein 3 [K09048]
* CREB3 (126938066): cyclic AMP-responsive element-binding protein 3 [K09048]
* CREB3L3 (126942639): cyclic AMP-responsive element-binding protein 3 [K09048]
* CREB3L2 (126951142): cyclic AMP-responsive element-binding protein 3 [K09048]
* ATF6B (126953217): cyclic AMP-dependent transcription factor ATF-6 beta [K09049]
* PAX8 (126933492): paired box protein Pax-8 isoform X1 [K09293]
* NKX2-1 (126960088): homeobox protein Nkx-2.1 [K09342]
* FOXE3 (126931299): forkhead box protein E3 [K09398]
* FOXE1 (126938067): forkhead box protein E1 [K09398]
* HSP90B1 (126930897): heat shock protein 90kDa beta [K09487]
* HSPA5 (126937190): endoplasmic reticulum chaperone BiP [K09490; EC 5.6.1.10]
* PDIA4 (126951588): protein disulfide-isomerase A4 isoform X1 [K09582; EC 5.3.4.1]
* ASGR1 (126939751): asialoglycoprotein receptor 1 [K10063]
* ASGR2 (126939743): asialoglycoprotein receptor 2 [K10064]
* TG (126960638): thyroglobulin [K10809]
* DUOX2 (126959003): dual oxidase 2 [K13411; EC 1.6.3.1, 1.11.1.-]
* DUOX1 (126959006): dual oxidase 1 [K13411; EC 1.6.3.1, 1.11.1.-]
* SLC5A5 (126942215): sodium/iodide cotransporter [K14385]
* SLC26A4 (126951231): pendrin [K14702]
* ALB (126954633): serum albumin [K16141]
* IYD (126952026): iodotyrosine deiodinase [K17231; EC 1.21.1.1]
* DUOXA2 (126959005): dual oxidase maturation factor 2 [K17232]
* PRKCB (126944386): classical protein kinase C beta type [K19662; EC 2.7.11.13]
* PRKCG (126943319): classical protein kinase C gamma type [K19663; EC 2.7.11.13]
* TTR (126941560): transthyretin [K20731]
* SERPINA7 (126946009): thyroxine-binding globulin isoform X1 [K20734]
